# Coenzyme metabolism > molybdenum cofactor biosynthesis > precursor Z biosynthesis > accessory protein (CNX3)

Organism: Phyllostachys edulis
Source: MapMan bin assignment (PLAZA 5.0)

Genes assigned to this bin (1):
- PH02Gene46178

Identifier: 7.1.1.2
Parent bin: Coenzyme metabolism > molybdenum cofactor biosynthesis > precursor Z biosynthesis
